Organism: Brachypodium distachyon
Source: MapMan bin assignment (PLAZA 5.0)

Genes assigned to this bin (1):
- LOC100830235 (protein DECREASED SIZE EXCLUSION LIMIT 1)

MapMan bin: Cell cycle organisation > mitosis and meiosis > sister chromatid separation > spindle assembly checkpoint machinery > checkpoint protein (TANMEI)
Identifier: 13.3.4.5.7
Parent bin: Cell cycle organisation > mitosis and meiosis > sister chromatid separation > spindle assembly checkpoint machinery
